# Cell wall organisation > cutin and suberin > cuticular lipid formation > fatty acyl omega-hydroxylase (CYP86A)

Organism: Manihot esculenta
Source: MapMan bin assignment (MapMan store resource 540)

Genes assigned to this bin (4):
LOC110603116, LOC110614753, LOC110616942, LOC110616950

Identifier: 21.9.1.1
Parent bin: Cell wall organisation > cutin and suberin > cuticular lipid formation
